Organism: Sus scrofa

Receptors in cell-cell communication lists:
1. DAG1 (Dystroglycan 1): listed by ConnectomeDB2025; inferred from the human pair; PMID 16709410, 7925941
2. ITGA6: listed by ConnectomeDB2025; inferred from the human pair; PMID 16413178, 7721947
3. ITGA7: listed by ConnectomeDB2025; inferred from the human pair; PMID 16413178
4. ITGB1 (Integrin beta-1): listed by ConnectomeDB2025; inferred from the human pair; PMID 16413178
5. ITGB4: listed by ConnectomeDB2025; inferred from the human pair; PMID 16413178, 7721947
6. RPSA (Small ribosomal subunit protein uS2): listed by ConnectomeDB2025; inferred from the human pair; PMID 2970671

Ligand: LAMB2